L-phenylalanine biosynthesis in Klebsiella terrigena

Class: Amino-acid biosynthesis. Proteins placed by automatic annotation (unreviewed entries).

Sub-pathway: phenylpyruvate from prephenate
Step 1 of 1: prephenate dehydratase (EC 4.2.1.51); chorismate mutase (EC 5.4.99.5). Genes: pheA (NCTC9997_01666, A0A6D1S272)
  prephenate + H(+) = 3-phenylpyruvate + CO2 + H2O [RHEA:21648]
  chorismate = prephenate [RHEA:13897]
